N-acetylneuraminate metabolism in Ictidomys tridecemlineatus

Class: Amino-sugar metabolism. Proteins placed by automatic annotation (unreviewed entries).

Member: N-acylneuraminate cytidylyltransferase (EC 2.7.7.43). Genes: Cmas (I3MF83)
  an N-acylneuraminate + CTP = a CMP-N-acyl-beta-neuraminate + diphosphate [RHEA:11344]
Member: CMP-N-acetylneuraminate monooxygenase (EC 1.14.18.2). Genes: LOC101970692 (I3MKB3)
  CMP-N-acetyl-beta-neuraminate + 2 Fe(II)-[cytochrome b5] + O2 + 2 H(+) = CMP-N-glycoloyl-beta-neuraminate + 2 Fe(III)-[cytochrome b5] + H2O [RHEA:16145]
